Urea degradation in Paraburkholderia monticola

Class: Nitrogen metabolism. Proteins placed by automatic annotation (unreviewed entries).

Sub-pathway: CO(2) and NH(3) from urea (urease route)
Step 1 of 1: urease (EC 3.5.1.5). Genes: ureC (CI15_10080, A0A149PWB4), ureA (CI15_10070, A0A149PWE6), ureB (CI15_10075, A0A149PWI8)
  urea + 2 H2O + H(+) = hydrogencarbonate + 2 NH4(+) [RHEA:20557]
